Organism: Oryza sativa ssp. indica
Source: MapMan bin assignment (PLAZA 5.0)

Genes assigned to this bin (1):
- OsR498G1019140400.01

MapMan bin: RNA processing > RNA surveillance > exosome complex > associated co-factor activities > SUPERKILLER (SKI) regulation complex > component SKI3
Identifier: 16.4.1.2.6.2
Parent bin: RNA processing > RNA surveillance > exosome complex > associated co-factor activities > SUPERKILLER (SKI) regulation complex
